Organism: Quercus lobata
Source: MapMan bin assignment (PLAZA 5.0)

Genes assigned to this bin (2):
- QL04p035809
- TCP-1 (T-complex protein 1 alpha subunit)

MapMan bin: Cytoskeleton organisation > actin and tubulin folding > CCT chaperonin folding complex > subunit alpha (CCT1)
Identifier: 20.3.1.1
Parent bin: Cytoskeleton organisation > actin and tubulin folding > CCT chaperonin folding complex
